One subsystem of 16bestgem Nannochloropsis gaditana, a genome-scale metabolic model of Microchloropsis gaditana: 8 reactions and 41 genes.

- CDP + a reduced thioredoxin -> dCDP + an oxidized thioredoxin + H2O in the cytosol. ribonucleoside-diphosphate reductase large subunit, encoded by (Naga_100108g10) or (Naga_100133g14) or (Naga_100060g30) or (Naga_100034g6) or (Naga_100503g1) or (Naga_100034g6 and Naga_100108g10).
- ATP + dCDP -> ADP + dCTP in the cytosol. nucleoside diphosphate kinase, encoded by (Naga_102459g1) or (Naga_100108g10) or (Naga_100034g6) or (Naga_100001g189) or (Naga_100273g9) or (Naga_100002g130) or (Naga_100036g3) or (Naga_100034g6 and Naga_100108g10) or (Naga_100007g91).
- UDP + a reduced thioredoxin -> dUDP + an oxidized thioredoxin + H2O in the cytosol. ribonucleoside-diphosphate reductase large subunit, encoded by (Naga_100133g14) or (Naga_100034g6) or (Naga_100108g10) or (Naga_100060g30) or (Naga_100034g6 and Naga_100108g10) or (Naga_100503g1).
- ATP + dUDP -> ADP + dUTP in the cytosol. nucleoside diphosphate kinase, encoded by (Naga_100034g6) or (Naga_102459g1) or (Naga_100001g189) or (Naga_100273g9) or (Naga_100036g3) or (Naga_100108g10) or (Naga_100002g130) or (Naga_100034g6 and Naga_100108g10) or (Naga_100007g91).
- dUTP + H2O -> H+ + dUMP + diphosphate in the cytosol. dUTP nucleotidohydrolase, encoded by (Naga_100008g12) or (Naga_100021g56) or (Naga_100003g149) or (Naga_100081g5) or (Naga_100154g11) or (Naga_100232g8) or (Naga_100019g75) or (Naga_101506g1) or (Naga_100350g4) or (Naga_100063g25) or (Naga_100056g36) or (Naga_100051g15) or (Naga_100010g37) or (Naga_101093g2) or (Naga_100090g12) or (Naga_100320g2) or (Naga_100376g5) or (Naga_101093g2 and Naga_100051g15 and Naga_100003g149) or (Naga_100179g2) or (Naga_100001g66) or (Naga_100004g82).
- a 5,10-methylenetetrahydrofolate + dUMP -> dTMP + a 7,8-dihydrofolate in the cytosol. thymidylate synthase, encoded by (Naga_100093g19) or (Naga_100129g12) or (Naga_100047g14) or (Naga_100065g11) or (Naga_100741g2) or (Naga_100004g53) or (Naga_100031g35) or (Naga_101645g1).
- ATP + dTMP -> ADP + dTDP in the cytosol. thymidylate kinase, encoded by (Naga_100016g79) or (Naga_100065g12).
- ATP + dTDP -> dTTP + ADP in the cytosol. nucleoside diphosphate kinase, encoded by (Naga_102459g1) or (Naga_100108g10) or (Naga_100034g6) or (Naga_100001g189) or (Naga_100273g9) or (Naga_100002g130) or (Naga_100036g3) or (Naga_100034g6 and Naga_100108g10) or (Naga_100007g91).

Genes: Naga_100108g10, Naga_100133g14, Naga_100060g30, Naga_100034g6, Naga_100503g1, Naga_102459g1, Naga_100001g189, Naga_100273g9, Naga_100002g130, Naga_100036g3, Naga_100007g91, Naga_100016g79, Naga_100065g12, Naga_100008g12, Naga_100021g56, Naga_100003g149, Naga_100081g5, Naga_100154g11, Naga_100232g8, Naga_100019g75, Naga_101506g1, Naga_100350g4, Naga_100063g25, Naga_100056g36, Naga_100051g15, Naga_100010g37, Naga_101093g2, Naga_100090g12, Naga_100320g2, Naga_100376g5, Naga_100179g2, Naga_100001g66, Naga_100004g82, Naga_100093g19, Naga_100129g12, Naga_100047g14, Naga_100065g11, Naga_100741g2, Naga_100004g53, Naga_100031g35, Naga_101645g1

Subsystem: pyrimidine deoxyribonucleotides de novo biosynthesis I